# Nitrogen metabolism - Psychroflexus sp. ALD_RP9
KEGG pathway psyd00910
Organism: Psychroflexus sp. ALD_RP9 (Prokaryotes > Bacteria > Bacteroidota > Psychroflexus)
Derived from the reference map by orthology, which does not show that the pathway is active here.
Only part of this genome's gene assignments is listed here.
Class: Metabolism > Energy metabolism

## Reactions
  Ammonia => L-Glutamine. ATP + L-Glutamate + Ammonia <=> ADP + Orthophosphate + L-Glutamine (R00253, EC 6.3.1.2). Catalysed by glutamine synthetase: IMZ30_01085.
  L-Glutamate <=> Ammonia. L-Glutamate + NADP+ + H2O <=> 2-Oxoglutarate + Ammonia + NADPH + H+ (R00248, EC 1.4.1.4). Catalysed by glutamate dehydrogenase (NADP+): gdhA (IMZ30_05975).
  CO2 => HCO3-. HCO3- + H+ <=> CO2 + H2O (R10092, EC 4.2.1.1). Catalysed by carbonic anhydrase: IMZ30_08680.
